Cysteine biosynthesis in Prescottella equi DSSKP-R-001

Genome GCF_003013675.1 (Actinomycetota); 6 of 8 orthologous groups present.

- CysN, Sulfate adenylyltransferase large subunit (COG2895; EC 2.7.7.4): C7H75_RS01100 (WP_081188594.1, 633 aa), C7H75_RS09640 (WP_005514040.1, 617 aa), C7H75_RS15500 (WP_005512318.1, 431 aa)
- CysC, Adenylylsulfate kinase (COG0529; EC 2.7.1.25): C7H75_RS01100 (WP_081188594.1, 633 aa), C7H75_RS09640 (WP_005514040.1, 617 aa)
- CysH, Phosphoadenylyl sulfate (PAPS) reductase (COG0175; EC 1.8.4.8): C7H75_RS01095 (WP_005516287.1, 301 aa), C7H75_RS04865 (WP_106851029.1, 296 aa), C7H75_RS09635 (WP_175280063.1, 305 aa), C7H75_RS15490 (WP_005512320.1, 247 aa), C7H75_RS15495 (WP_005512319.1, 313 aa)
- CysI, Sulfite reductase beta subunit (hemoprotein) (COG0155; EC 1.8.1.2): C7H75_RS12710 (WP_081121679.1, 379 aa), C7H75_RS15485 (WP_081181949.1, 569 aa)
- CysE, Serine acetyltransferase (COG1045; EC 2.3.1.30): C7H75_RS21270 (WP_005517529.1, 192 aa)
- CysK, Cysteine synthase (COG0031; EC 2.5.1.47): C7H75_RS07330 (WP_013415279.1, 460 aa), C7H75_RS19430 (WP_005518142.1, 364 aa), C7H75_RS21275 (WP_005517527.1, 310 aa)
Not found in this genome: MET3 (COG2046), CysJ (COG0369)
